Organism: Stappia sediminis. Proteins placed by automatic annotation (unreviewed entries).

Sub-pathway: L-serine from 3-phospho-D-glycerate
Step 1 of 3: phosphoglycerate dehydrogenase (EC 1.1.1.95); 2-oxoglutarate reductase (EC 1.1.1.399). Genes: GR183_10885 (A0A7X3LUK6)
  (2R)-3-phosphoglycerate + NAD(+) = 3-phosphooxypyruvate + NADH + H(+) [RHEA:12641]
  (R)-2-hydroxyglutarate + NAD(+) = 2-oxoglutarate + NADH + H(+) [RHEA:49612]
Step 2 of 3: phosphoserine transaminase (EC 2.6.1.52). Genes: GR183_10880 (A0A7X3LUJ8)
  O-phospho-L-serine + 2-oxoglutarate = 3-phosphooxypyruvate + L-glutamate [RHEA:14329]
Step 3 of 3: phosphoserine phosphatase (EC 3.1.3.3). Genes: serB (GR183_01485, A0A7X3LR43)
  O-phospho-L-serine + H2O = L-serine + phosphate [RHEA:21208]
  O-phospho-D-serine + H2O = D-serine + phosphate [RHEA:24873]

Pathway: L-serine biosynthesis (amino-acid biosynthesis) in Stappia sediminis.
